Biosynthesis of vancomycin group antibiotics - Skermanella rosea
KEGG pathway sroe01055
Organism: Skermanella rosea (Prokaryotes > Bacteria > Alphaproteobacteria > Skermanella)
Genes are placed on KEGG's reference pathway by orthology. The organism may not use every step.
Class: Metabolism > Metabolism of terpenoids and polyketides

[Reactions]
* dTDP-glucose => dTDP-4-oxo-6-deoxy-D-glucose. dTDP-glucose <=> dTDP-4-oxo-6-deoxy-D-glucose + H2O (R06513, EC 4.2.1.46). Catalysed by dTDP-glucose 4,6-dehydratase: rfbB (JL101_003025).
* (S)-4-Hydroxymandelate => 4-Hydroxyphenylglyoxylate. (S)-4-Hydroxymandelate + Oxygen <=> 4-Hydroxyphenylglyoxylate + Hydrogen peroxide (R06633, EC 1.1.3.46). Catalysed by 4-hydroxymandelate oxidase: JL101_017820.

[Compounds on the reference map, across all species]
L-Tyrosine; Malonyl-CoA; dTDP-glucose; 3-(4-Hydroxyphenyl)pyruvate; (S)-4-Hydroxymandelate; 4-Hydroxyphenylglyoxylate; dTDP-3,4-dioxo-2,6-dideoxy-D-glucose; Vancomycin; dTDP-4-oxo-6-deoxy-D-glucose; Chloroeremomycin; 3,5-Dihydroxy-phenylglycine; dTDP-3-amino-2,3,6-trideoxy-4-keto-D-glucose; dTDP-3-amino-2,3,6-trideoxy-C-methyl-D-erythro-hexopyranos-4-ulose; dTDP-L-4-oxovancosamine; dTDP-L-epivancosamine; dTDP-L-vancosamine; L-4-Hydroxyphenylglycine; 3,5-Dihydroxyphenylacetyl-CoA; 3,5-Dihydroxyphenylglyoxylate

[Related pathways]
* Phenylalanine, tyrosine and tryptophan biosynthesis; Amino sugar and nucleotide sugar metabolism; Pyruvate metabolism
